Organism: Miscanthus sinensis
Source: MapMan bin assignment (PLAZA 5.0)

Genes assigned to this bin (2):
- Misin01G435100
- MisinT530800

MapMan bin: Protein modification > glycosylation > N-linked glycosylation > complex N-glycan maturation > class-II glucosidase II heterodimer > subunit alpha
Identifier: 18.1.1.6.2.1
Parent bin: Protein modification > glycosylation > N-linked glycosylation > complex N-glycan maturation > class-II glucosidase II heterodimer
